A KEGG organism pathway
Organism: Rhizobium esperanzae (Prokaryotes > Bacteria > Alphaproteobacteria > Rhizobium)
Derived from the reference map by orthology, which does not show that the pathway is active here.

Interactions and regulation (reference wiring, genes placed by orthology)
Key: -> activation, -| inhibition, => induced expression, =| repressed expression, --- binding, -+- dissociation, ..> indirect effect, -/- lost interaction, ... state change.
UDPMurNAc(oyl-L-Ala-D-gamma-Glu-L-Lys-D-Ala-D-Ala) -| ampR
ampR =| ampC
nagZ/AMJ99_PC00350 [nagZ] -| ampR (indirect effect)
ampC -| beta-Lactam antibiotics
beta-Lactam antibiotics -| mrcA group (mrcA, AMJ99_CH00150 [mrcA], AMJ99_CH01382 [mrcA], AMJ99_CH01242 [mrcA]); AMJ99_CH03018 [ftsI]; the complex of AMJ99_CH03678 [acrB] + mdtE
beta-Lactam antibiotics -> oppA group (oppA, oppB, oppC, oppD, oppF) (indirect effect)
oppA group -> nagZ/AMJ99_PC00350 [nagZ] (indirect effect)
blaP -| beta-Lactam antibiotics

Genes
AMJ99_PC00350: glycoside hydrolase family 3 protein [K01207; EC 3.2.1.52]
nagZ (AMJ99_CH01943): beta-N-acetylhexosaminidase [K01207; EC 3.2.1.52]
ampR (AMJ99_CH03446): LysR family transcriptional activator AmpR [K17850]
ampC (AMJ99_CH03447): beta-lactamase [K01467; EC 3.5.2.6]
oppA (AMJ99_CH03302): oligopeptide ABC transporter substrate-binding protein OppA [K15580]
oppB (AMJ99_CH03303): oligopeptide ABC transporter permease protein OppB [K15581]
oppC (AMJ99_CH03304): oligopeptide ABC transporter permease protein OppC [K15582]
oppD (AMJ99_CH03305): oligopeptide ABC transporter ATP-binding protein OppD [K15583]
oppF (AMJ99_CH03306): oligopeptide ABC transporter ATP-binding protein OppF [K10823]
blaP (AMJ99_CH01337): beta-lactamase [K17836; EC 3.5.2.6]
mdtE (AMJ99_CH03677): multidrug resistance protein MdtE [K03585]
AMJ99_CH03678: acriflavine resistance protein [K18138]
AMJ99_CH00150: penicillin binding protein 1A [K05366; EC 2.4.99.28, 3.4.16.4]
AMJ99_CH01382: penicillin binding protein 1A [K05366; EC 2.4.99.28, 3.4.16.4]
mrcA (AMJ99_CH01755): penicillin-binding protein 1A [K05366; EC 2.4.99.28, 3.4.16.4]
AMJ99_CH01242: penicillin binding protein 1A [K05366; EC 2.4.99.28, 3.4.16.4]
AMJ99_CH03018: cell division FtsI/penicillin-binding protein [K03587; EC 3.4.16.4]

Name of this pathway: beta-Lactam resistance - Rhizobium esperanzae
KEGG pathway rez01501
Class: Human Diseases > Drug resistance: antimicrobial
